Phospholipid metabolism in Metamycoplasma hominis ATCC 23114

Class: Lipid metabolism. Proteins placed by automatic annotation (unreviewed entries).

Member: acyl phosphate:glycerol-3-phosphate acyltransferase (EC 2.3.1.275). Genes: plsY (MHO_4370, D1J8M5)
  an acyl phosphate + sn-glycerol 3-phosphate = a 1-acyl-sn-glycero-3-phosphate + phosphate [RHEA:34075]
Member: phosphate acyltransferase (EC 2.3.1.274). Genes: plsX (MHO_4680, D1J8Q6)
  a fatty acyl-[ACP] + phosphate = an acyl phosphate + holo-[ACP] [RHEA:42292]
